Hexose metabolism in Notothenia coriiceps

Class: Carbohydrate metabolism. Proteins placed by automatic annotation (unreviewed entries).

Member: hexokinase (EC 2.7.1.1); glucokinase (EC 2.7.1.2). Genes: LOC104944715 (A0A6I9MQT7), LOC104947367 (A0A6I9N5A3), LOC104949460 (A0A6I9N7Z7), LOC104947841 (A0A6I9ND30), LOC104968204 (A0A6I9Q7J0), LOC104968313 (A0A6I9Q817)
  D-glucose + ATP = D-glucose 6-phosphate + ADP + H(+) [RHEA:17825]
  a D-hexose + ATP = a D-hexose 6-phosphate + ADP + H(+) [RHEA:22740]
Member: hexokinase (EC 2.7.1.1); glucokinase (EC 2.7.1.2). Genes: gck (A0A6I9NXA5)
  D-glucose + ATP = D-glucose 6-phosphate + ADP + H(+) [RHEA:17825]
  a D-hexose + ATP = a D-hexose 6-phosphate + ADP + H(+) [RHEA:22740]
  D-fructose + ATP = D-fructose 6-phosphate + ADP + H(+) [RHEA:16125]
  D-mannose + ATP = D-mannose 6-phosphate + ADP + H(+) [RHEA:11028]
